Organism: Homo sapiens

Components:
CEP290 (Centrosomal protein of 290 kDa, UniProt O15078)
CCP110 (Centriolar coiled-coil protein of 110 kDa, UniProt O43303)
OFD1 (Centriole and centriolar satellite protein OFD1, UniProt O75665)
PCNT (Pericentrin, UniProt O95613)
CEP43 (Centrosomal protein 43, UniProt O95684)
PCM1 (Pericentriolar material 1 protein, UniProt Q15154)
CSPP1 (Centrosome and spindle pole-associated protein 1, UniProt Q1MSJ5)
KIAA0753 (Protein moonraker, UniProt Q2KHM9)
CCDC14 (Coiled-coil domain-containing protein 14, UniProt Q49A88)
C2CD3 (C2 domain-containing protein 3, UniProt Q4AC94)
CEP78 (Centrosomal protein of 78 kDa, UniProt Q5JTW2)
CCDC18 (Coiled-coil domain-containing protein 18, UniProt Q5T9S5)
CEP350 (Centrosome-associated protein 350, UniProt Q5VT06)
TTLL5 (Tubulin polyglutamylase TTLL5, UniProt Q6EMB2)
CEP68 (Centrosomal protein of 68 kDa, UniProt Q76N32)
MCM10 (Protein MCM10 homolog, UniProt Q7L590)
MIB1 (E3 ubiquitin-protein ligase MIB1, UniProt Q86YT6)
CEP57L1 (Centrosomal protein CEP57L1, UniProt Q8IYX8)
SPICE1 (Spindle and centriole-associated protein 1, UniProt Q8N0Z3)
PIBF1 (Progesterone-induced-blocking factor 1, UniProt Q8WXW3)
TBC1D31 (TBC1 domain family member 31, UniProt Q96DN5)
CEP95 (Centrosomal protein of 95 kDa, UniProt Q96GE4)
CCDC138 (Coiled-coil domain-containing protein 138, UniProt Q96M89)
CEP20 (Centrosomal protein 20, UniProt Q96NB1)
CCDC77 (Coiled-coil domain-containing protein 77, UniProt Q9BR77)
LRRCC1 (Leucine-rich repeat and coiled-coil domain-containing protein 1, UniProt Q9C099)
CEP295 (Centrosomal protein of 295 kDa, UniProt Q9C0D2)
CEP72 (Centrosomal protein of 72 kDa, UniProt Q9P209)
WRAP73 (WD repeat-containing protein WRAP73, UniProt Q9P2S5)
CEP131 (Centrosomal protein of 131 kDa, UniProt Q9UPN4)
SSX2IP (Afadin- and alpha-actinin-binding protein, UniProt Q9Y2D8)
CCDC61 (Centrosomal protein CCDC61, UniProt Q9Y6R9)

hu.MAP: huMAP3_09013.1
Evidence: machine learning method evidence used in automatic assertion (ECO:0008004)

Complex: Predicted complex C2CD3-CCDC138-CCDC14-CCDC18 and others
Complex Portal accession: CPX-10866